A KEGG organism pathway
Organism: Plectropomus leopardus (leopard coralgrouper) (Eukaryotes > Animals > Fishes > other Teleostei)
Projected from a reference pathway through KEGG orthologs, so not all of it need apply to this organism.

[Genes]
  polr1a (121947812): DNA-directed RNA polymerase I subunit RPA1 [K02999; EC 2.7.7.6]
  polr1h (121957542): DNA-directed RNA polymerase I subunit RPA12 [K03000]
  polr1b (121954808): DNA-directed RNA polymerase I subunit RPA2 [K03002; EC 2.7.7.6]
  polr1f (121957701): DNA-directed RNA polymerase I subunit RPA43 [K03004]
  polr1e (121941939): DNA-directed RNA polymerase I subunit RPA49 [K03005]
  polr2a (121961831): DNA-directed RNA polymerase II subunit RPB1 [K03006; EC 2.7.7.6]
  polr2j (121966341): DNA-directed RNA polymerase II subunit RPB11 [K03008]
  polr2b (121948118): DNA-directed RNA polymerase II subunit RPB2 [K03010; EC 2.7.7.6]
  polr2c (121950342): DNA-directed RNA polymerase II subunit RPB3 [K03011]
  polr2d (121966061): DNA-directed RNA polymerase II subunit RPB4 [K03012]
  polr2eb (121939373): DNA-directed RNA polymerases I, II, and III subunit RPABC1 [K03013]
  polr2f (121956869): DNA-directed RNA polymerases I, II, and III subunit RPABC2 [K03014]
  polr2g (121948169): DNA-directed RNA polymerase II subunit RPB7 [K03015]
  polr2h (121941046): DNA-directed RNA polymerases I, II, and III subunit RPABC3 [K03016]
  polr2i (121943394): DNA-directed RNA polymerase II subunit RPB9 [K03017]
  polr3a (121959137): DNA-directed RNA polymerase III subunit RPC1 [K03018; EC 2.7.7.6]
  polr3k (121957000): DNA-directed RNA polymerase III subunit RPC11 [K03019]
  polr1d (121948086): DNA-directed RNA polymerases I and III subunit RPAC2 [K03020]
  polr3b (121949894): DNA-directed RNA polymerase III subunit RPC2 [K03021; EC 2.7.7.6]
  polr3h (121956947): DNA-directed RNA polymerase III subunit RPC8 [K03022]
  polr3c (121945895): DNA-directed RNA polymerase III subunit RPC3 [K03023]
  polr3g (121944910): DNA-directed RNA polymerase III subunit RPC7 [K03024]
  polr3glb (121964827): DNA-directed RNA polymerase III subunit RPC7 [K03024]
  polr3d (121944215): DNA-directed RNA polymerase III subunit RPC4 [K03026]
  zgc:171971 (121958364): DNA-directed RNA polymerase III subunit RPC4 [K03026]
  polr1c (121954509): DNA-directed RNA polymerases I and III subunit RPAC1 [K03027]
  polr3e (121959033): DNA-directed RNA polymerase III subunit RPC5 [K14721]
  polr2m (121948112): DNA-directed RNA polymerase II subunit GRINL1A [K21987]
  crcp (121952142): DNA-directed RNA polymerase III subunit RPC9 [K25304]
  polr1g (121943072): DNA-directed RNA polymerase I subunit RPA34 [K25436]

This pathway is RNA polymerase - Plectropomus leopardus (leopard coralgrouper).
KEGG pathway plep03020
Class: Genetic Information Processing > Transcription
